Threonine and Lysine Metabolism in Riemerella columbina DSM 16469
Subsystem of EMBL GEMs Riemerella columbina DSM 16469, a genome-scale metabolic model of Riemerella columbina DSM 16469. It holds 13 reactions and 10 genes.
The model file names no subsystems; reactions are grouped by the subsystem or pathway that their identifiers have in BiGG, VMH, KEGG or MetaCyc, so a group may be only a fragment of its pathway.

1. Aspartate kinase, EC 2.7.2.4
   L-Aspartate + ATP <=> 4-Phospho-L-aspartate + ADP  (cytosol)
   Genes: WP_018675559.1 or WP_018676140.1

2. Aspartate-semialdehyde dehydrogenase, EC 1.2.1.11
   L-Aspartate 4-semialdehyde + NADP+ + Phosphate <=> 4-Phospho-L-aspartate + H+ + NADPH  (cytosol)
   Genes: WP_018675132.1

3. L-allo-threonine dehydrogenase, EC 1.1.1.381
   L-Allo-threonine + NADP+ <=> L-2-Amino-3-oxobutanoate + H+ + NADPH  (cytosol)

4. Homoserine dehydrogenase (NADPH), EC 1.1.1.3
   L-Homoserine + NADP+ <=> L-Aspartate 4-semialdehyde + H+ + NADPH  (cytosol)
   Genes: WP_018675559.1

5. Dihydrodipicolinate synthase
   L-Aspartate 4-semialdehyde + Pyruvate => 2,3-Dihydrodipicolinate + H+ + 2 H2O  (cytosol)
   Genes: WP_018674444.1

6. Dihydrodipicolinate reductase (NADPH), EC 1.3.1.26
   2,3-Dihydrodipicolinate + H+ + NADPH => NADP+ + 2,3,4,5-Tetrahydrodipicolinate  (cytosol)
   Genes: WP_018674482.1

7. Tetrahydrodipicolinate succinylase, EC 2.3.1.117
   H2O + Succinyl-CoA + 2,3,4,5-Tetrahydrodipicolinate => CoA + N-Succinyl-2-L-amino-6-oxoheptanedioate  (cytosol)
   Genes: WP_018675794.1 or WP_018676314.1

8. Succinyldiaminopimelate transaminase, EC 2.6.1.17
   2-Oxoglutarate + N-Succinyl-LL-2,6-diaminoheptanedioate <=> L-Glutamate + N-Succinyl-2-L-amino-6-oxoheptanedioate  (cytosol)

9. Homoserine kinase, EC 2.7.1.39
   ATP + L-Homoserine => ADP + H+ + O-Phospho-L-homoserine  (cytosol)
   Genes: WP_018675560.1

10. Threonine synthase, EC 4.2.3.1
   H2O + O-Phospho-L-homoserine => Phosphate + L-Threonine  (cytosol)

11. Succinyl-diaminopimelate desuccinylase, EC 3.5.1.18
   H2O + N-Succinyl-LL-2,6-diaminoheptanedioate => LL-2,6-Diaminoheptanedioate + Succinate  (cytosol)

12. Diaminopimelate epimerase, EC 5.1.1.7
   LL-2,6-Diaminoheptanedioate <=> Meso-2,6-Diaminoheptanedioate  (cytosol)
   Genes: WP_026315555.1

13. Diaminopimelate decarboxylase, EC 4.1.1.20
   Meso-2,6-Diaminoheptanedioate + H+ => CO2 + L-Lysine  (cytosol)
   Genes: WP_018675267.1